Tetrahydrofolate interconversion in Reticulibacter mediterranei

Class: One-carbon metabolism. Proteins placed by automatic annotation (unreviewed entries).

Member: glycine hydroxymethyltransferase (EC 2.1.2.1). Genes: glyA (KSF_062350, A0A8J3N2S8)
  (6R)-5,10-methylene-5,6,7,8-tetrahydrofolate + glycine + H2O = (6S)-5,6,7,8-tetrahydrofolate + L-serine [RHEA:15481]
Member: methylenetetrahydrofolate dehydrogenase (NADP(+)) (EC 1.5.1.5); methenyltetrahydrofolate cyclohydrolase (EC 3.5.4.9). Genes: folD (KSF_070160, A0A8J3N5Y4)
  (6R)-5,10-methylene-5,6,7,8-tetrahydrofolate + NADP(+) = (6R)-5,10-methenyltetrahydrofolate + NADPH [RHEA:22812]
  (6R)-5,10-methenyltetrahydrofolate + H2O = (6R)-10-formyltetrahydrofolate + H(+) [RHEA:23700]
Other members. Genes: KSF_013380 (A0A8J3IIB2), metF-2 (KSF_040180, A0A8J3N392)
